A KEGG organism pathway
Organism: Shewanella denitrificans (Prokaryotes > Bacteria > other Gammaproteobacteria > Shewanella)
Projected from a reference pathway through KEGG orthologs, so not all of it need apply to this organism.

Reactions
- 1-Hydroxymethylnaphthalene => 1-Naphthaldehyde. 1-Hydroxymethylnaphthalene + NAD+ <=> 1-Naphthaldehyde + NADH + H+ (R06917, EC 1.1.1.1). Catalysed by S-(hydroxymethyl)glutathione dehydrogenase / alcohol dehydrogenase: Sden_3767; acetaldehyde dehydrogenase / alcohol dehydrogenase: Sden_2000; alcohol dehydrogenase: Sden_2578.
- (2-Naphthyl)methanol => 2-Naphthaldehyde. (2-Naphthyl)methanol + NAD+ <=> 2-Naphthaldehyde + NADH + H+ (R06927, EC 1.1.1.1). Catalysed by S-(hydroxymethyl)glutathione dehydrogenase / alcohol dehydrogenase: Sden_3767; acetaldehyde dehydrogenase / alcohol dehydrogenase: Sden_2000; alcohol dehydrogenase: Sden_2578.

Name of this pathway: Naphthalene degradation - Shewanella denitrificans
KEGG pathway sdn00626
Class: Metabolism > Xenobiotics biodegradation and metabolism
